anthocyanidin sophoroside metabolism

Organism: Camptotheca acuminata
Source: CacuminataCyc enzyme list, placed on PMN pathways by enzyme name (computationally predicted pathway/genome database)

Identifier: PWY-5286
Pathway class: Anthocyanin Biosynthesis; Metabolic Clusters
Linked pathways: delphinidin-3-O-β-D-glucoside -> anthocyanin biosynthesis (delphinidin 3-O-glucoside)
Expected taxonomic range: Magnoliopsida
Expected taxonomic range: Magnoliopsida
References: PMID 11557083, 15577190, 1367882, 7763602, 16045946, 7492373, 8722091, 12031427, 15842621, 11308352, 10227139, 11515552, 11421075, 14581624

Summary (from the reference record of this pathway):
General background: Diverse structures of anthocyanins significantly contribute to flower color, an important floricultural trait in ornamental plants. The 3-O-glucosylated anthocyanins represent the first stable molecules which are further decorated through glycosylation, acylation and methylation involved in fine adjustment and color variation and stabilization. Antocyanidins often occur as sophoroside, i.e. a diglucoside that consists of glucose attached to the 2''-O-position of the 3-O-glucose moiety of anthocyanidins. Such sophoroside, frequently acylated and methylated, are widely found in such plant families as Lamiacea [PMID 11557083], Convolvulaceae [PMID 15577190] [PMID 1367882] [PMID 7763602] [PMID 7492373] [PMID 16045946] and Ranunculacea [PMID 8722091] [PMID 12031427]. The anthocyanidin that confers the bright blue color to Ipomoea nil (a member of the Convolvulacea) is a sophoroside that forms a complex with several caffeoyl residues, known as Heavenly Blue Antocyanin (HBA). Reddish-brown flowers of dusky mutants of Ipomoea nil contain Wedding Bells Anthocyanin (WBA) representing the most favorite flower hue for Japanese floriculturists [PMID 15842621]. Anthocyanidin sophoroside and their derivatives have been demonstrated to exhibit a strong inhibition of maltase when subjected to an α-glucosidase (AGH) inhibitory assay. Acylation of the anthocyanidin sophoroside increased the inhibitory action substantially [PMID 11308352]. Acylation as a promoting agent has also been shown for the antimutagenicity effect against Salmonella typhimurium TA 98 caused by anthocyanidin sophoroside [PMID 10227139] [PMID 11515552]. Although anthocyanidin sophoroside and derivatives are induced by UV-B (290-320 nm) and act as protectants UV-A irradiation (320-400 nm) produces a down regulation of those anthocyanins implying complex interactions between UVA and UVB responses that remain to be addressed [PMID 11421075]. About the pathway: The crucial step in the formation of anthocyanidin sophoroside as precursors for HBA and WBA in Ipomoea is catalyzed by the anthocyanidin 3-O-glucoside 2-O''-glucosyltransferase (3GGT). The enzyme adds glucose to anthocyanidin 3-glucosides at the 2''-O-position of the glucose moiety forming the corresponding sophorosides. Although the enzyme accepts all three major anthocyanidin 3-O-glucoside, anthocyanidin 3,5-diglucoside are not suitable substrates for the 3GGT [PMID 15842621]. The reddish-brown hue of the flowers (WBA) in mutants of Ipomoea is based on pelargonidin- based anthocyanins whereas the blue flower color (HBA) in this plant has been synthesized from cyanidin-based anthocyanins. It has been found that all the mutants are deficient in a gene that encodes flavonoid 3'-hydroxylase (compare leucopelargonidin and leucocyanidin biosynthesis), involved in the earlier steps towards the biosynthesis of anthocyanins [PMID 14581624].

Steps:
1. UDP-α-D-glucose + cyanidin-3-O-β-D-glucoside => cyanidin 3-O-sophoroside + UDP (EC 2.4.1; RXN-8176)
   enzyme: anthocyanidin 3-O-glucoside 2''-O-glucosyltransferase, encoded by CACGENE08464, CACGENE14165, CACGENE22522, CACGENE23487
2. UDP-α-D-glucose + pelargonidin-3-O-β-D-glucoside => pelargonidin 3-O-sophoroside + UDP + H+ (EC 2.4.1.-; RXN-8177)
   enzyme: anthocyanidin 3-O-glucoside 2''-O-glucosyltransferase, encoded by CACGENE08464, CACGENE14165, CACGENE22522, CACGENE23487
3. UDP-α-D-glucose + delphinidin-3-O-β-D-glucoside => delphinidin 3-O-sophoroside + UDP (EC 2.4.1.-; RXN-8178)
   enzyme: anthocyanidin 3-O-glucoside 2''-O-glucosyltransferase, encoded by CACGENE08464, CACGENE14165, CACGENE22522, CACGENE23487

Genes (4): CACGENE08464, CACGENE14165, CACGENE22522, CACGENE23487
